Target: Taf7l
Organism: Mus musculus (translated from human by orthology)
Evidence: text mining, prediction, high-throughput screens or automatic expansion of pathway diagrams; not curated as such by hand
Identifier: Q9D3R9
Protein name: Transcription initiation factor TFIID subunit 7-like

Text-mined or predicted regulation:
Tbpl1 (TATA box-binding protein-like 1) induces transcription of Taf7l [ExTRI; PMID 24082143]
Transcription factors without a cited paper, each regulates transcription of Taf7l: Ctcf, E2f1, Gata2 [PAZAR, DoRothEA confidence D]; Mitf [JASPAR, PAZAR, DoRothEA confidence C]